Cobalamin transport and metabolism - Streptomyces argyrophylli
KEGG pathway sarg04980
Organism: Streptomyces argyrophylli (Prokaryotes > Bacteria > Actinomycetota > Streptomyces)
The steps and any description are KEGG's general ones. This genome's genes are matched to them by orthology.
Class: Organismal Systems > Digestive system

Interactions and regulation (reference wiring, genes placed by orthology):
- Key: -> activation, -| inhibition, => induced expression, =| repressed expression, --- binding, -+- dissociation, ..> indirect effect, -/- lost interaction, ... state change.
- HKX69_10855 [MMAB] -> Cob(II)alamin (binding/association)
- Cobamide coenzyme -> scpA/HKX69_07990 [MUT]
- Cobamide coenzyme --- meaB
- meaB --- scpA/HKX69_07990 [MUT]

Genes:
- HKX69_10855: cob(I)yrinic acid a,c-diamide adenosyltransferase [K00798; EC 2.5.1.17]
- meaB (HKX69_08000): methylmalonyl Co-A mutase-associated GTPase MeaB [K07588; EC 3.6.5.-]
- meaB (HKX69_10765): methylmalonyl Co-A mutase-associated GTPase MeaB [K07588; EC 3.6.5.-]
- HKX69_07990: methylmalonyl-CoA mutase small subunit [K01847; EC 5.4.99.2]
- scpA (HKX69_07995): methylmalonyl-CoA mutase [K01847; EC 5.4.99.2]
- metH (HKX69_27905): methionine synthase [K00548; EC 2.1.1.13]
